A KEGG organism pathway
Organism: Spiroplasma cantharicola (Prokaryotes > Bacteria > Mycoplasmatota > Spiroplasma)
Genes are placed on KEGG's reference pathway by orthology. The organism may not use every step.

[Reactions]
* Glycine <=> L-Serine. 5,10-Methylenetetrahydrofolate + Glycine + H2O <=> Tetrahydrofolate + L-Serine (R00945, EC 2.1.2.1). Catalysed by glycine hydroxymethyltransferase: glyA (SCANT_v1c05620).
* Dihydrolipoylprotein => Lipoylprotein. Dihydrolipoylprotein + NAD+ <=> Lipoylprotein + NADH + H+ (R03815, EC 1.8.1.4). Catalysed by dihydrolipoyl dehydrogenase: pdhD (SCANT_v1c09500).
* Glycine <=> L-2-Amino-3-oxobutanoic acid. Acetyl-CoA + Glycine <=> CoA + L-2-Amino-3-oxobutanoic acid (R00371, EC 2.3.1.29). Catalysed by glycine C-acetyltransferase: kbl (SCANT_v1c00620).
* 2-Phospho-D-glycerate <=> 3-Phospho-D-glycerate (R01518, EC 5.4.2.12). Catalysed by 2,3-bisphosphoglycerate-independent phosphoglycerate mutase: pgm (SCANT_v1c01550).

Name of this pathway: Glycine, serine and threonine metabolism - Spiroplasma cantharicola
KEGG pathway scj00260
Class: Metabolism > Amino acid metabolism
